Organism: Oropetium thomaeum
Source: MapMan bin assignment (PLAZA 5.0)

Genes assigned to this bin (1):
- Ot_Chr3_g19519

MapMan bin: Phytohormone action > signalling peptides > CRP (cysteine-rich-peptide) category > EPF/EPFL-peptide activity > EPF-peptide receptor (TMM)
Identifier: 11.10.2.3.3
Parent bin: Phytohormone action > signalling peptides > CRP (cysteine-rich-peptide) category > EPF/EPFL-peptide activity
